Organism: Alkalihalobacillus trypoxylicola. Proteins placed by automatic annotation (unreviewed entries).

Sub-pathway: phosphatidylglycerol from CDP-diacylglycerol
Step 1 of 2: CDP-diacylglycerol--glycerol-3-phosphate 1-phosphatidyltransferase (EC 2.7.8.5). Genes: AZF04_01265 (A0A162F7U9)
  a CDP-1,2-diacyl-sn-glycerol + sn-glycerol 3-phosphate = a 1,2-diacyl-sn-glycero-3-phospho-(1'-sn-glycero-3'-phosphate) + CMP + H(+) [RHEA:12593]

Pathway: phosphatidylglycerol biosynthesis (phospholipid metabolism) in Alkalihalobacillus trypoxylicola.
